Pathway: O-Antigen repeat unit biosynthesis - Flaviflexus ciconiae
KEGG pathway flh00542
Organism: Flaviflexus ciconiae (Prokaryotes > Bacteria > Actinomycetota > Flaviflexus)
The steps and any description are KEGG's general ones. This genome's genes are matched to them by orthology.
Class: Metabolism > Glycan biosynthesis and metabolism

O-antigen is a repetitive glycan polymer synthesized as the most variable part in the lipopolysaccharide (LPS) biosynthesis (map00541). Structural diversity of O-antigen repeat units results from genetic diversity as summarized here for completely sequenced Escherichia coli genomes, many of which are for pathogenic strains.

Genes:
  EJ997_06980: undecaprenyl/decaprenyl-phosphate alpha-N-acetylglucosaminyl 1-phosphate transferase [K02851; EC 2.7.8.33, 2.7.8.35]
